Ether lipid metabolism - Saccharopolyspora erythraea
KEGG pathway sen00565
Organism: Saccharopolyspora erythraea (Prokaryotes > Bacteria > Actinomycetota > Saccharopolyspora)
The steps and any description are KEGG's general ones. This genome's genes are matched to them by orthology.
Class: Metabolism > Lipid metabolism

## Reactions
* O-1-Alk-1-enyl-2-acyl-sn-glycero-3-phosphoethanolamine => 1-Alkenyl-2-acylglycerol. O-1-Alk-1-enyl-2-acyl-sn-glycero-3-phosphoethanolamine + H2O <=> 1-Alkenyl-2-acylglycerol + Ethanolamine phosphate (R07381, EC 3.1.4.3). Catalysed by phospholipase C: plcN (SACE_5775).
* Acylglycerone phosphate => O-Alkylglycerone phosphate. Acylglycerone phosphate + Long-chain alcohol <=> O-Alkylglycerone phosphate + Long-chain acid anion (R04311, EC 2.5.1.26). Catalysed by alkyldihydroxyacetonephosphate synthase: SACE_0660, SACE_3960.
